Solute transport > primary active transport > P-type ATPase superfamily > P5 family
Arabidopsis thaliana, MapMan bin assignment (MapMan store resource 532)

Identifier: 24.1.2.5
Parent bin: Solute transport > primary active transport > P-type ATPase superfamily
Child terms with annotated genes: Solute transport > primary active transport > P-type ATPase superfamily > P5 family > P5-type cation-transporting ATPase (MIA) (1)

Solute transport > primary active transport > P-type ATPase superfamily > P5 family > P5-type cation-transporting ATPase (MIA) (1):
- PDR2 (phosphate deficiency response 2)
